S-adenosylmethioninamine biosynthesis in Filobasidium floriforme

Class: Amine and polyamine biosynthesis. Proteins placed by automatic annotation (unreviewed entries).

Other members. Genes: FFLO_02143 (A0A8K0JPL4)
